L-proline biosynthesis in Dyella jiangningensis

Class: Amino-acid biosynthesis. Proteins placed by automatic annotation (unreviewed entries).

Sub-pathway: L-glutamate 5-semialdehyde from L-glutamate
Step 1 of 2: glutamate 5-kinase (EC 2.7.2.11). Genes: proB (CA260_14770, A0A328P465)
  L-glutamate + ATP = L-glutamyl 5-phosphate + ADP [RHEA:14877]
Step 2 of 2: glutamate-5-semialdehyde dehydrogenase (EC 1.2.1.41). Genes: proA (CA260_14765, A0A328P551)
  L-glutamate 5-semialdehyde + phosphate + NADP(+) = L-glutamyl 5-phosphate + NADPH + H(+) [RHEA:19541]

Sub-pathway: L-proline from L-glutamate 5-semialdehyde
Step 1 of 1: pyrroline-5-carboxylate reductase (EC 1.5.1.2). Genes: proC (CA260_16250, A0A328P0M8)
  L-proline + NAD(+) = (S)-1-pyrroline-5-carboxylate + NADH + 2 H(+) [RHEA:14105]
  L-proline + NADP(+) = (S)-1-pyrroline-5-carboxylate + NADPH + 2 H(+) [RHEA:14109]
